Carbamoyl phosphate degradation in Peptoniphilus asaccharolyticus DSM 20463

Class: Metabolic intermediate metabolism. Proteins placed by automatic annotation (unreviewed entries).

Sub-pathway: CO(2) and NH(3) from carbamoyl phosphate
Step 1 of 1: carbamate kinase (EC 2.7.2.2). Genes: SAMN00017477_1442 (A0A1W1V5T9), SAMN00017477_1717 (A0A1W1VC20)
  hydrogencarbonate + NH4(+) + ATP = carbamoyl phosphate + ADP + H2O + H(+) [RHEA:10152]
